MapMan bin: Chromatin organisation > DNA homeostasis
Species: Solanum tuberosum
Database: MapMan bin assignment (Mercator4 v7, UniTato)
Identifier: 11.6
Parent bin: Chromatin organisation
Child terms with annotated genes: Chromatin organisation > DNA homeostasis > ssDNA/dsDNA endonuclease *(CaN1/2) (1); 11 > 6 > 2 (3); Chromatin organisation > DNA homeostasis > DNA exonuclease *(NEN) (4)

Chromatin organisation > DNA homeostasis > ssDNA/dsDNA endonuclease *(CaN1/2) (1):
- Soltu.DM.06G010470

11 > 6 > 2 (3):
Soltu.DM.05G003030, Soltu.DM.02G018270, Soltu.DM.02G018280

Chromatin organisation > DNA homeostasis > DNA exonuclease *(NEN) (4):
Soltu.DM.03G029910 Soltu.DM.01G002470 Soltu.DM.12G015080 Soltu.DM.04G021880
